Organism: Rattus norvegicus (translated from human by orthology)

Regulation collected from pathway and interaction resources:
Qrfp (Orexigenic neuropeptide QRFP) activates [this gene product] [CellChatDB, CellPhoneDB, CellTalkDB, Fantom5, Guide2Pharma, HPMR, KEGG, Ramilowski2015, STRING, Wang, connectomeDB2020, iTALK, scConnect; PMID 12714592, 16500002, 23396314, 25386115, 14657341]

Target: Qrfpr
Identifier: P83858
Protein name: Pyroglutamylated RF-amide peptide receptor